Organism: Kaustia mangrovi. Proteins placed by automatic annotation (unreviewed entries).

Sub-pathway: S-adenosylmethioninamine from S-adenosyl-L-methionine
Step 1 of 1: adenosylmethionine decarboxylase (EC 4.1.1.50). Genes: speD (HW532_19720, A0A7S8HDJ5)
  S-adenosyl-L-methionine + H(+) = S-adenosyl 3-(methylsulfanyl)propylamine + CO2 [RHEA:15981]

Pathway: S-adenosylmethioninamine biosynthesis (amine and polyamine biosynthesis) in Kaustia mangrovi.
